Selenocompound metabolism - Aeromonas hydrophila MX16A
KEGG pathway aaj00450
Organism: Aeromonas hydrophila MX16A (Prokaryotes > Bacteria > other Gammaproteobacteria > Aeromonas)
The steps and any description are KEGG's general ones. This genome's genes are matched to them by orthology.
Class: Metabolism > Metabolism of other amino acids

## Reactions
L-Selenocysteine => L-Alanine + Hydrogen selenide. L-Selenocysteine + Reduced acceptor <=> Hydrogen selenide + L-Alanine + Acceptor (R03599, EC 4.4.1.16). Catalysed by cysteine desulfurase / selenocysteine lyase: BOQ57_21860.
Hydrogen selenide => Selenophosphoric acid. ATP + Hydrogen selenide + H2O <=> AMP + Selenophosphoric acid + Orthophosphate (R03595, EC 2.7.9.3). Catalysed by selenide, water dikinase: BOQ57_11545.
L-Seryl-tRNA(Sec) + Selenophosphoric acid => L-Selenocysteinyl-tRNA(Sec). L-Seryl-tRNA(Sec) + Selenophosphoric acid <=> L-Selenocysteinyl-tRNA(Sec) + Orthophosphate (R08219, EC 2.9.1.1). Catalysed by L-seryl-tRNA(Ser) seleniumtransferase: BOQ57_12845, BOQ57_20435.
Selenate => Adenylyl selenate. ATP + Selenate <=> Diphosphate + Adenylyl selenate (R04929, EC 2.7.7.4). Catalysed by sulfate adenylyltransferase subunit 1: BOQ57_18625; sulfate adenylyltransferase subunit 2: BOQ57_18630.
L-Selenocysteine => L-Selenocystathionine. O-Phosphorylhomoserine + L-Selenocysteine <=> L-Selenocystathionine + Orthophosphate (R04944, EC 2.5.1.48). Catalysed by cystathionine gamma-synthase: BOQ57_02855.
L-Selenocystathionine => Selenohomocysteine. L-Selenocystathionine + H2O <=> Selenohomocysteine + Ammonia + Pyruvate (R04941, EC 4.4.1.13). Catalysed by cysteine-S-conjugate beta-lyase: BOQ57_06980, BOQ57_15930.
Selenohomocysteine => L-Selenomethionine. Selenohomocysteine + 5-Methyltetrahydropteroyltri-L-glutamate <=> L-Selenomethionine + Tetrahydropteroyltri-L-glutamate (R09365, EC 2.1.1.13, 2.1.1.14). Catalysed by 5-methyltetrahydrofolate--homocysteine methyltransferase: BOQ57_02070; 5-methyltetrahydropteroyltriglutamate--homocysteine methyltransferase: BOQ57_09860.
L-Selenomethionine => Methaneselenol. L-Selenomethionine + H2O <=> Methaneselenol + Ammonia + 2-Oxobutanoate (R04770, EC 4.4.1.11). Catalysed by methionine-gamma-lyase: BOQ57_09815.
L-Selenomethionine => Selenomethionyl-tRNA(Met). ATP + L-Selenomethionine + tRNA(Met) <=> AMP + Diphosphate + Selenomethionyl-tRNA(Met) (R04773, EC 6.1.1.10). Catalysed by methionyl-tRNA synthetase: metG (BOQ57_11510).
L-Selenocysteine => L-Selenocystathionine. O-Succinyl-L-homoserine + L-Selenocysteine <=> L-Selenocystathionine + Succinate (R04946, EC 2.5.1.48). Catalysed by cystathionine gamma-synthase: BOQ57_02855.
Selenate => Selenite. Selenite + H2O + Ferricytochrome c <=> Selenate + Ferrocytochrome c (R07229, EC 1.97.1.9). Catalysed by putative selenate reductase: BOQ57_11795; putative selenate reductase molybdopterin-binding subunit: BOQ57_11780; putative selenate reductase FAD-binding subunit: BOQ57_11785.
Selenite => Hydrogen selenide. Hydrogen selenide + 3 NADP+ + 3 H2O <=> Selenite + 3 NADPH + 5 H+ (R03596, EC 1.8.1.9). Catalysed by thioredoxin reductase (NADPH): BOQ57_09145.
Methylselenic acid => Methaneselenol. 2 NADPH + 2 H+ + Methylselenic acid <=> 2 NADP+ + 2 H2O + Methaneselenol (R09372, EC 1.8.1.9). Catalysed by thioredoxin reductase (NADPH): BOQ57_09145.
